LPS lipid A biosynthesis in Tersicoccus phoenicis

Class: Bacterial outer membrane biogenesis. Proteins placed by automatic annotation (unreviewed entries).

Member: glucosamine-1-phosphate N-acetyltransferase (EC 2.3.1.157); UDP-N-acetylglucosamine diphosphorylase (EC 2.7.7.23). Genes: glmU (BKD30_10760, A0A1R1L8J9)
  alpha-D-glucosamine 1-phosphate + acetyl-CoA = N-acetyl-alpha-D-glucosamine 1-phosphate + CoA + H(+) [RHEA:13725]
  N-acetyl-alpha-D-glucosamine 1-phosphate + UTP + H(+) = UDP-N-acetyl-alpha-D-glucosamine + diphosphate [RHEA:13509]
